Streptomycin biosynthesis - Trueperella bernardiae
KEGG pathway tber00521
Organism: Trueperella bernardiae (Prokaryotes > Bacteria > Actinomycetota > Trueperella)
Derived from the reference map by orthology, which does not show that the pathway is active here.
Only part of this genome's gene assignments is listed here.
Class: Metabolism > Biosynthesis of other secondary metabolites

Streptomycin is an aminocyclitol-aminoglycoside antibiotic produced by Streptomyces griseus. Streptomycin consists of aminocyclitol (streptidine), 6-deoxyhexose (streptose), and N-methyl-L-glucosamine moieties, which are formed by independent biosynthetic pathways. All of the moieties are derived from D-glucose. The streptidine moiety is synthesized via myo-inositol, which is then oxidized at C-1 and transaminated to give scyllo-inosamine. After phosphorylation, the compound is transamidinated by arginine. The same procedure is repeated at the C-3 position. The streptose moiety is made from D-glucose via a dTDP-glucose pathway. The exact biosynthetic route for the N-methyl-L-glucosamine moiety is unknown, though the biosynthetic gene cluster have been proposed.

dTDP-L-Rha biosynthesis, Glc-1P => dTDP-L-Rha (module M00793, complete in this genome):
1) D-Glucose 1-phosphate => dTDP-glucose. dTTP + D-Glucose 1-phosphate <=> Diphosphate + dTDP-glucose (R02328, EC 2.7.7.24). Catalysed by glucose-1-phosphate thymidylyltransferase: rfbA (QPC17_01705).
2) dTDP-glucose => dTDP-4-oxo-6-deoxy-D-glucose. dTDP-glucose <=> dTDP-4-oxo-6-deoxy-D-glucose + H2O (R06513, EC 4.2.1.46). Catalysed by dTDP-glucose 4,6-dehydratase: rfbB (QPC17_01565).
3) dTDP-4-oxo-6-deoxy-D-glucose <=> dTDP-4-dehydro-beta-L-rhamnose (R06514, EC 5.1.3.13). Catalysed by dTDP-4-dehydrorhamnose 3,5-epimerase: rfbC (QPC17_05055).
4) dTDP-4-dehydro-beta-L-rhamnose => dTDP-L-rhamnose. dTDP-L-rhamnose + NADP+ <=> dTDP-4-dehydro-beta-L-rhamnose + NADPH + H+ (R02777, EC 1.1.1.133). Catalysed by dTDP-4-dehydrorhamnose reductase: rfbD (QPC17_01695).

Further reactions:
D-Glucose 1-phosphate <=> D-Glucose 6-phosphate (R08639, EC 5.4.2.2). Catalysed by phosphoglucomutase: pgm (QPC17_09415).
D-Glucose => D-Glucose 6-phosphate. ATP + D-Glucose <=> ADP + D-Glucose 6-phosphate (R00299, EC 2.7.1.2). Catalysed by glucokinase: QPC17_06915, QPC17_08035, QPC17_09320.

Modules complete in this genome:
dTDP-L-Rha biosynthesis, Glc-1P => dTDP-L-Rha (M00793)
